L-arginine biosynthesis in Bacillus smithii 7_3_47FAA

Class: Amino-acid biosynthesis. Proteins placed by automatic annotation (unreviewed entries).

Sub-pathway: N(2)-acetyl-L-ornithine from L-glutamate
Step 1 of 4: amino-acid N-acetyltransferase (EC 2.3.1.1); glutamate N-acetyltransferase (EC 2.3.1.35). Genes: argJ (HMPREF1015_02904, G9QL94)
  L-glutamate + acetyl-CoA = N-acetyl-L-glutamate + CoA + H(+) [RHEA:24292]
  N(2)-acetyl-L-ornithine + L-glutamate = N-acetyl-L-glutamate + L-ornithine [RHEA:15349]
Step 2 of 4: acetylglutamate kinase (EC 2.7.2.8). Genes: argB (HMPREF1015_02903, G9QL93)
  N-acetyl-L-glutamate + ATP = N-acetyl-L-glutamyl 5-phosphate + ADP [RHEA:14629]
Step 3 of 4: N-acetyl-gamma-glutamyl-phosphate reductase (EC 1.2.1.38). Genes: argC (HMPREF1015_02905, G9QL95)
  N-acetyl-L-glutamate 5-semialdehyde + phosphate + NADP(+) = N-acetyl-L-glutamyl 5-phosphate + NADPH + H(+) [RHEA:21588]
Step 4 of 4: acetylornithine transaminase (EC 2.6.1.11). Genes: argD (HMPREF1015_02902, G9QL92)
  N(2)-acetyl-L-ornithine + 2-oxoglutarate = N-acetyl-L-glutamate 5-semialdehyde + L-glutamate [RHEA:18049]

Sub-pathway: carbamoyl phosphate from bicarbonate
Step 1 of 1: carbamoyl-phosphate synthase (glutamine-hydrolyzing) (EC 6.3.5.5). Genes: carA (HMPREF1015_00769, G9QMK2)
  hydrogencarbonate + L-glutamine + 2 ATP + H2O = carbamoyl phosphate + L-glutamate + 2 ADP + phosphate + 2 H(+) [RHEA:18633]
  L-glutamine + H2O = L-glutamate + NH4(+) [RHEA:15889]
Step 1 of 1: carbamoyl-phosphate synthase (glutamine-hydrolyzing) (EC 6.3.5.5); carbamoyl-phosphate synthase (ammonia) (EC 6.3.4.16). Genes: carB (HMPREF1015_00770, G9QMK3)
  hydrogencarbonate + L-glutamine + 2 ATP + H2O = carbamoyl phosphate + L-glutamate + 2 ADP + phosphate + 2 H(+) [RHEA:18633]
  hydrogencarbonate + NH4(+) + 2 ATP = carbamoyl phosphate + 2 ADP + phosphate + 2 H(+) [RHEA:18029]

Sub-pathway: L-arginine from L-ornithine and carbamoyl phosphate
Step 2 of 3: argininosuccinate synthase (EC 6.3.4.5). Genes: argG (HMPREF1015_00536, G9QQG9)
  L-citrulline + L-aspartate + ATP = 2-(N(omega)-L-arginino)succinate + AMP + diphosphate + H(+) [RHEA:10932]
Step 3 of 3: argininosuccinate lyase (EC 4.3.2.1). Genes: argH (HMPREF1015_00535, G9QQG8)
  2-(N(omega)-L-arginino)succinate = fumarate + L-arginine [RHEA:24020]

Not placed at a step:
Other members. Genes: argR (HMPREF1015_00211, G9QPJ4)
